# Protein biosynthesis > translation elongation > eEF2 mRNA-translocation factor activity > regulatory eEF2 diphthamide-modification > diphthamide synthetase (DPH6)

Organism: Calamus simplicifolius
Source: MapMan bin assignment (PLAZA 5.0)

Genes assigned to this bin (1):
- CALSI_Maker00033892

Identifier: 17.5.2.2.6
Parent bin: Protein biosynthesis > translation elongation > eEF2 mRNA-translocation factor activity > regulatory eEF2 diphthamide-modification
